Chorismate biosynthesis in Inmirania thermothiophila

Class: Metabolic intermediate biosynthesis. Proteins placed by automatic annotation (unreviewed entries).

Sub-pathway: chorismate from D-erythrose 4-phosphate and phosphoenolpyruvate
Step 2 of 7: 3-dehydroquinate synthase (EC 4.2.3.4). Genes: aroB (EDC57_0013, A0A3N1Y6I0)
  7-phospho-2-dehydro-3-deoxy-D-arabino-heptonate = 3-dehydroquinate + phosphate [RHEA:21968]
Step 3 of 7: 3-dehydroquinate dehydratase (EC 4.2.1.10). Genes: aroQ (EDC57_2267, A0A3N1XSG7)
  3-dehydroquinate = 3-dehydroshikimate + H2O [RHEA:21096]
Step 4 of 7: shikimate dehydrogenase (NADP(+)) (EC 1.1.1.25). Genes: aroE (EDC57_0262, A0A3N1Y6B7)
  shikimate + NADP(+) = 3-dehydroshikimate + NADPH + H(+) [RHEA:17737]
Step 5 of 7: shikimate kinase (EC 2.7.1.71). Genes: aroK (EDC57_0014, A0A3N1Y5M8)
  shikimate + ATP = 3-phosphoshikimate + ADP + H(+) [RHEA:13121]
Step 6 of 7: 3-phosphoshikimate 1-carboxyvinyltransferase (EC 2.5.1.19). Genes: aroA (EDC57_1494, A0A3N1Y0G0)
  3-phosphoshikimate + phosphoenolpyruvate = 5-O-(1-carboxyvinyl)-3-phosphoshikimate + phosphate [RHEA:21256]
Step 7 of 7: chorismate synthase (EC 4.2.3.5). Genes: aroC (EDC57_2059, A0A3N1Y1Y9)
  5-O-(1-carboxyvinyl)-3-phosphoshikimate = chorismate + phosphate [RHEA:21020]
